CDP-diacylglycerol biosynthesis in Emticicia agri

Class: Phospholipid metabolism. Proteins placed by automatic annotation (unreviewed entries).

Sub-pathway: CDP-diacylglycerol from sn-glycerol 3-phosphate
Step 3 of 3: phosphatidate cytidylyltransferase (EC 2.7.7.41). Genes: EWM59_07500 (A0A4Q5M2T5)
  a 1,2-diacyl-sn-glycero-3-phosphate + CTP + H(+) = a CDP-1,2-diacyl-sn-glycerol + diphosphate [RHEA:16229]
